A KEGG organism pathway
Organism: Triplophysa rosa (Eukaryotes > Animals > Fishes > Cypriniformes)
Derived from the reference map by orthology, which does not show that the pathway is active here.

Interactions and regulation (reference wiring, genes placed by orthology):
Key: -> activation, -| inhibition, => induced expression, =| repressed expression, --- binding, -+- dissociation, ..> indirect effect, -/- lost interaction, ... state change.
tgfb1a group (tgfb1a, tgfb1b, tgfb2, tgfb5, tgfb3) -> tgfbr1b group (tgfbr1b, tgfbr1a, tgfbr2l, tgfbr2b)
tgfbr1b group -> smad3a/smad3b
ADP -> stk11
stk11 -> prkaa2 group (prkaa2, prkaa1, prkab1a, prkab2, prkab1b, prkag2a, prkag3a, prkag2b, prkag3b, prkag1); foxo1b group (foxo1b, foxo1a, foxo3a, foxo3b, foxo4, 130551160 [FOXO3]) (phosphorylation)
prkaa2 group -> foxo1b group (phosphorylation)
AMP -> stk11
smad4a group (smad4a, smad10b, smad4b, smad10a) -> smad3a/smad3b
mapk8a/mapk10/mapk9 -> foxo1b group (phosphorylation)
nlk1/nlk2 -| foxo1b group (phosphorylation)
igf1 -> igf1rb/igf1ra
igf1rb/igf1ra -> irs1 group (irs1, irs4b, irs2b, irs4a)
irs1 group -> pik3cd group (pik3cd, pik3cb, pik3ca, pik3r2, pik3r3b, pik3r1, zgc:158659)
pik3cd group -> Phosphatidylinositol-3,4,5-trisphosphate
Phosphatidylinositol-3,4,5-trisphosphate -> pdpk1b/pdpk1a
pdpk1b/pdpk1a -> chuk/ikbkb; akt2l group (akt2l, akt3b, akt3a, akt1, akt2, 130565792 [AKT]); sgk2b group (sgk2b, sgk1, sgk2a, sgk3, si:ch211-195b13.1) (phosphorylation)
sgk2b group -| foxo1b group (phosphorylation)
akt2l group -> chuk/ikbkb (phosphorylation)
akt2l group -| foxo1b group (phosphorylation)
chuk/ikbkb -| foxo1b group (phosphorylation)
chuk/ikbkb -| ptena/ptenb
ptena/ptenb -| Phosphatidylinositol-3,4,5-trisphosphate (dephosphorylation)
ins/130561055 [INS] -> insrb/insra
insrb/insra -> irs1 group
setd7 -| foxo1b group (methylation)
L-Glutamate -> grm1b/grm1a
grm1b/grm1a --- homer1 group (homer1, homer2, homer3b, 130553758 [HOMER]); agap2
homer1 group -> pik3cd group (indirect effect)
agap2 -> pik3cd group (indirect effect)
il6 -> stat3 (indirect effect)
stat3 -> foxo1b group
il10 -> stat3 (indirect effect)
csnk1e -> foxo1b group (phosphorylation)
mapk12b group (mapk12b, mapk11, mapk12a, mapk14a, mapk13, mapk14b, zgc:171775) -> foxo1b group (phosphorylation)
cdk2 -| foxo1b group (phosphorylation)
prmt1 -> foxo1b group (methylation)
usp7 -| foxo1b group
foxo1b group => ccnb1 group (ccnb1, ccnb2, ccnb3, 130562951 [CCNB1], 130570532 [CCNB3]); ccnd1/ccnd2b/ccnd2a; ccng2; cdkn2d; cdkn1a/cdkn1d; cdkn1ba/cdkn1bb; rbl2; plk1 group (plk1, plk2a, plk2b, plk3, plk4); gadd45bb group (gadd45bb, gadd45aa, gadd45ga, gadd45gb.1, gadd45ba); faslg; bcl2l11; tnfsf10; bcl6aa/bcl6ab; bnip4/bnip3; atg12; gabarapl2 group (gabarapl2, gabarapb, gabarapa, zgc:92606); 130552052 [katE]/130552079 [katE]; sod2; atm; pck2/pck1; g6pc1a.2/g6pc1a.1/g6pc3; il7r; klf2a/klf2b; s1pr1/s1pr4; rag1/rag2; fbxo25/fbxo32; si:ch73-6k14.2
egf -> egfra/130546779 [EGFR]
egfra/130546779 [EGFR] -> grb2b
grb2b -> sos2/sos1
sos2/sos1 -> hrasa group (hrasa, hrasb, kras, nras, zgc:55558)
hrasa group -> braf/raf1b/araf
braf/raf1b/araf -> map2k1/map2k2a/map2k2b (phosphorylation)
map2k1/map2k2a/map2k2b -> mapk3/mapk1 (phosphorylation)
mapk3/mapk1 -| foxo1b group (phosphorylation)

Genes:
pik3cd (130545256): phosphatidylinositol 4,5-bisphosphate 3-kinase catalytic subunit delta isoform [K00922; EC 2.7.1.153]
zgc:158659 (130545271): phosphatidylinositol 4,5-bisphosphate 3-kinase catalytic subunit alpha isoform [K00922; EC 2.7.1.153]
pik3cb (130564405): phosphatidylinositol 4,5-bisphosphate 3-kinase catalytic subunit beta isoform isoform X1 [K00922; EC 2.7.1.153]
pik3ca (130570982): phosphatidylinositol 4,5-bisphosphate 3-kinase catalytic subunit alpha isoform [K00922; EC 2.7.1.153]
g6pc1a.2 (130569210): glucose-6-phosphatase catalytic subunit 1 [K01084; EC 3.1.3.9]
g6pc1a.1 (130569300): glucose-6-phosphatase a, catalytic subunit, tandem duplicate 1 isoform X1 [K01084; EC 3.1.3.9]
g6pc3 (130569557): glucose-6-phosphatase 3 [K01084; EC 3.1.3.9]
ptena (130560155): phosphatase and tensin homolog A isoform X1 [K01110; EC 3.1.3.16, 3.1.3.48, 3.1.3.67]
ptenb (130569141): phosphatidylinositol 3,4,5-trisphosphate 3-phosphatase and dual-specificity protein phosphatase PTEN isoform X1 [K01110; EC 3.1.3.16, 3.1.3.48, 3.1.3.67]
pck2 (130547219): phosphoenolpyruvate carboxykinase [GTP], mitochondrial [K01596; EC 4.1.1.32]
pck1 (130556883): phosphoenolpyruvate carboxykinase, cytosolic [GTP] [K01596; EC 4.1.1.32]
cdk2 (130556034): cyclin-dependent kinase 2 [K02206; EC 2.7.11.22]
pik3r2 (130555087): phosphatidylinositol 3-kinase regulatory subunit beta [K02649]
pik3r3b (130556269): phosphoinositide-3-kinase, regulatory subunit 3b (gamma) isoform X1 [K02649]
pik3r1 (130566832): phosphatidylinositol 3-kinase regulatory subunit alpha [K02649]
hrasa (130551615): HRas proto-oncogene, GTPase a [K02833]
hrasb (130554426): HRas proto-oncogene, GTPase b [K02833]
sos2 (130559547): son of sevenless homolog 2 [K03099]
sos1 (130571463): son of sevenless homolog 1 isoform X1 [K03099]
130552052: catalase [K03781; EC 1.11.1.6]
130552079: catalase-like [K03781; EC 1.11.1.6]
skp2 (130570465): S-phase kinase-associated protein 2 [K03875]
s1pr1 (130549023): sphingosine 1-phosphate receptor 1 [K04288]
s1pr4 (130548309): sphingosine 1-phosphate receptor 4 [K04293]
egf (130563551): epidermal growth factor [K04357]
130546779: epidermal growth factor receptor [K04361; EC 2.7.10.1]
egfra (130554082): epidermal growth factor receptor [K04361; EC 2.7.10.1]
grb2b (130561572): growth factor receptor-bound protein 2b [K04364]
braf (130547780): serine/threonine-protein kinase B-raf isoform X1 [K04365; EC 2.7.11.1]
raf1b (130570996): RAF proto-oncogene serine/threonine-protein kinase [K04366; EC 2.7.11.1]
map2k1 (130562953): dual specificity mitogen-activated protein kinase kinase 1 [K04368; EC 2.7.12.2]
map2k2a (130549161): dual specificity mitogen-activated protein kinase kinase 2a [K04369; EC 2.7.12.2]
map2k2b (130553870): dual specificity mitogen-activated protein kinase kinase 2b [K04369; EC 2.7.12.2]
mapk3 (130561543): mitogen-activated protein kinase 3 [K04371; EC 2.7.11.24]
mapk1 (130564406): mitogen-activated protein kinase 1 [K04371; EC 2.7.11.24]
tgfbr2l (130555692): TGF-beta receptor type-2 [K04388; EC 2.7.11.30]
tgfbr2b (130557748): TGF-beta receptor type-2 [K04388; EC 2.7.11.30]
faslg (130565749): tumor necrosis factor ligand superfamily member 6 [K04389]
gadd45bb (130554247): growth arrest and DNA-damage-inducible protein [K04402]
gadd45aa (130554500): growth arrest and DNA-damage-inducible protein [K04402]
gadd45ga (130568162): growth arrest and DNA-damage-inducible protein [K04402]
gadd45gb.1 (130570020): growth arrest and DNA-damage-inducible protein [K04402]
gadd45ba (130571709): growth arrest and DNA-damage-inducible protein [K04402]
mapk8a (130558723): LOW QUALITY PROTEIN: mitogen-activated protein kinase 8 [K04440; EC 2.7.11.24]
mapk10 (130569911): mitogen-activated protein kinase 10 isoform X1 [K04440; EC 2.7.11.24]
mapk9 (130569997): mitogen-activated protein kinase 9 isoform X1 [K04440; EC 2.7.11.24]
mapk12b (130547809): mitogen-activated protein kinase 12b isoform X1 [K04441; EC 2.7.11.24]
mapk11 (130547810): mitogen-activated protein kinase 11 [K04441; EC 2.7.11.24]
mapk12a (130563235): mitogen-activated protein kinase 12 [K04441; EC 2.7.11.24]
mapk14a (130567647): mitogen-activated protein kinase 14A isoform X1 [K04441; EC 2.7.11.24]
mapk13 (130567679): mitogen-activated protein kinase 13 isoform X1 [K04441; EC 2.7.11.24]
mapk14b (130571729): mitogen-activated protein kinase 14B isoform X1 [K04441; EC 2.7.11.24]
zgc:171775 (130571846): STKc_p38 domain-containing protein [K04441; EC 2.7.11.24]
akt2l (130546009): v-akt murine thymoma viral oncogene homolog 2, like [K04456; EC 2.7.11.1]
akt3b (130553513): RAC-gamma serine/threonine-protein kinase [K04456; EC 2.7.11.1]
akt3a (130559416): RAC-gamma serine/threonine-protein kinase [K04456; EC 2.7.11.1]
akt1 (130560557): RAC-alpha serine/threonine-protein kinase [K04456; EC 2.7.11.1]
akt2 (130562835): RAC-beta serine/threonine-protein kinase [K04456; EC 2.7.11.1]
130565792: RAC-alpha serine/threonine-protein kinase isoform X1 [K04456; EC 2.7.11.1]
chuk (130559223): inhibitor of nuclear factor kappa-B kinase subunit alpha [K04467; EC 2.7.11.10]
nlk1 (130562019): nemo like kinase [K04468; EC 2.7.11.24]
nlk2 (130564504): nemo like kinase [K04468; EC 2.7.11.24]
crebbpa (130548380): CREB-binding protein isoform X1 [K04498; EC 2.3.1.48]
crebbpb (130561858): CREB binding protein b isoform X1 [K04498; EC 2.3.1.48]
ep300b (130562285): histone acetyltransferase p300 isoform X1 [K04498; EC 2.3.1.48]
ep300a (130568762): histone acetyltransferase p300 isoform X1 [K04498; EC 2.3.1.48]
smad4a (130546225): mothers against decapentaplegic homolog 4 [K04501]
smad10b (130557737): mothers against decapentaplegic homolog 4 [K04501]
smad4b (130565773): mothers against decapentaplegic homolog 4 [K04501]
smad10a (130567525): mothers against decapentaplegic homolog 4 [K04501]
ccnd1 (130559793): G1/S-specific cyclin-D1 [K04503]
ins (130549556): insulin [K04526]
130561055: insulin [K04526]
insrb (130549201): insulin receptor b [K04527; EC 2.7.10.1]
insra (130554143): insulin receptor a [K04527; EC 2.7.10.1]
sod2 (130565893): superoxide dismutase [Mn], mitochondrial [K04564; EC 1.15.1.1]
grm1b (130560635): metabotropic glutamate receptor 1b isoform X1 [K04603]
grm1a (130566056): metabotropic glutamate receptor 1 [K04603]
tgfbr1b (130547276): TGF-beta receptor type-1b [K04674; EC 2.7.11.30]
tgfbr1a (130554437): TGF-beta receptor type-1a isoform X1 [K04674; EC 2.7.11.30]
stat3 (130561427): signal transducer and activator of transcription 3 [K04692]
tnfsf10 (130547155): tumor necrosis factor ligand superfamily member 10 [K04721]
atm (130564787): serine-protein kinase ATM [K04728; EC 2.7.11.1]
il7r (130570769): interleukin-7 receptor subunit alpha [K05072]
igf1rb (130552567): insulin-like growth factor 1b receptor [K05087; EC 2.7.10.1]
igf1ra (130563103): insulin-like growth factor 1a receptor [K05087; EC 2.7.10.1]
il6 (130567230): interleukin-6 isoform X1 [K05405]
il10 (130571262): interleukin-10 [K05443]
igf1 (130548164): insulin-like growth factor 1 [K05459]
ccnb1 (130546854): G2/mitotic-specific cyclin-B1 [K05868]
130562951: G2/mitotic-specific cyclin-B1 [K05868]
pdpk1b (130547188): 3-phosphoinositide dependent protein kinase 1b [K06276; EC 2.7.11.1]
pdpk1a (130562084): LOW QUALITY PROTEIN: 3-phosphoinositide-dependent protein kinase 1a [K06276; EC 2.7.11.1]
cdkn2d (130557008): cyclin-dependent kinase inhibitor 2D [K06623]
cdkn1ba (130547811): cyclin-dependent kinase inhibitor 1B [K06624]
cdkn1bb (130551575): cyclin-dependent kinase inhibitor 1B [K06624]
cdkn1a (130548969): cyclin-dependent kinase inhibitor 1A [K06625]
cdkn1d (130551066): cyclin-dependent kinase inhibitor 1A [K06625]
plk1 (130553289): polo-like kinase 1 [K06631; EC 2.7.11.21]
mdm2 (130548220): E3 ubiquitin-protein ligase Mdm2 isoform X1 [K06643; EC 2.3.2.27]
irs4b (130551433): insulin receptor substrate 2-B [K07187]
irs2b (130555712): insulin receptor substrate 2 [K07187]
irs4a (130570466): insulin receptor substrate 2-B [K07187]
130554156: solute carrier family 2, facilitated glucose transporter member 4-like [K07191]
prkaa2 (130565660): 5'-AMP-activated protein kinase catalytic subunit alpha-2 [K07198; EC 2.7.11.31]
prkaa1 (130566724): 5'-AMP-activated protein kinase catalytic subunit alpha-1 [K07198; EC 2.7.11.31]
prkab1a (130546487): 5'-AMP-activated protein kinase subunit beta-1a isoform X1 [K07199]
prkab2 (130549572): 5'-AMP-activated protein kinase subunit beta-2 [K07199]
prkab1b (130568661): 5'-AMP-activated protein kinase subunit beta-1b isoform X1 [K07199]
prkag2a (130547358): 5'-AMP-activated protein kinase subunit gamma-2a isoform X1 [K07200]
prkag3a (130553409): 5'-AMP-activated protein kinase subunit gamma-1 isoform X1 [K07200]
prkag2b (130553895): 5'-AMP-activated protein kinase subunit gamma-1 isoform X1 [K07200]
prkag3b (130555524): 5'-AMP-activated protein kinase subunit gamma-3b isoform X1 [K07200]
prkag1 (130557030): 5'-AMP-activated protein kinase subunit gamma-1 [K07200]
foxo1b (130546124): forkhead box protein O1-B [K07201]
foxo1a (130564689): forkhead box protein O1-A [K07201]
ikbkb (130567729): inhibitor of nuclear factor kappa-B kinase subunit beta [K07209; EC 2.7.11.10]
stk11 (130554285): serine/threonine-protein kinase 11 [K07298; EC 2.7.11.1]
kras (130551760): GTPase KRas [K07827]
zgc:55558 (130561674): GTPase KRas [K07827]
nras (130567677): GTPase NRas [K07828]
atg12 (130558220): ubiquitin-like protein ATG12 [K08336]
gabarapl2 (130551702): gamma-aminobutyric acid receptor-associated protein-like 2 [K08341]
gabarapb (130554869): GABA(A) receptor-associated protein b [K08341]
zgc:92606 (130558493): gamma-aminobutyric acid receptor-associated protein-like 1 [K08341]
gabarapa (130570738): GABA(A) receptor-associated protein a [K08341]
araf (130565845): serine/threonine-protein kinase A-Raf [K08845; EC 2.7.11.1]
plk2a (130546117): polo-like kinase 2 [K08861; EC 2.7.11.21]
plk2b (130568394): polo-like kinase 2 [K08861; EC 2.7.11.21]
plk3 (130554986): polo-like kinase 3 [K08862; EC 2.7.11.21]
plk4 (130559996): polo-like kinase 4 [K08863; EC 2.7.11.21]
csnk1e (130569580): casein kinase 1, epsilon [K08960; EC 2.7.11.1]
foxg1d (130550386): forkhead box protein G [K09385]
foxg1a (130560192): forkhead box protein G [K09385]
foxg1c (130563063): forkhead box protein G [K09385]
foxg1b (130571324): forkhead box protein G [K09385]
130551160: forkhead box protein O3 [K09408]
foxo3a (130560239): forkhead box protein O3 [K09408]
foxo3b (130565739): forkhead box protein O3 [K09408]
ccng2 (130569924): cyclin G2 [K10146]
ccnd2b (130547593): G1/S-specific cyclin-D2 [K10151]
ccnd2a (130552232): G1/S-specific cyclin-D2 [K10151]
fbxo25 (130545590): F-box protein 25/32 [K10305]
fbxo32 (130558349): F-box protein 25/32 [K10305]
rag1 (130551893): V(D)J recombination-activating protein 1 [K10628; EC 2.3.2.27]
rag2 (130552246): recombination-activating protein 2 [K10988]
sirt1 (130558770): NAD-dependent protein deacetylase sirtuin-1 [K11411; EC 2.3.1.286]
setd7 (130564145): [histone H3]-lysine4 N-methyltransferase [K11431; EC 2.1.1.364]
prmt1 (130562205): type I protein arginine methyltransferase [K11434; EC 2.1.1.319]
usp7 (130561391): ubiquitin carboxyl-terminal hydrolase 7 [K11838; EC 3.4.19.12]
foxo4 (130563908): forkhead box protein O4 [K12358]
sgk2b (130557985): serine/threonine-protein kinase Sgk2b [K13302; EC 2.7.11.1]
si:ch211-195b13.1 (130567197): STKc_SGK domain-containing protein isoform X1 [K13302; EC 2.7.11.1]
sgk1 (130572051): serine/threonine-protein kinase Sgk1 isoform X1 [K13302; EC 2.7.11.1]
sgk2a (130544979): serum/glucocorticoid-regulated kinase 2 [K13303; EC 2.7.11.1]
sgk3 (130547135): serum/glucocorticoid-regulated kinase 3 [K13304; EC 2.7.11.1]
tgfb1a (130564574): transforming growth factor, beta 1a [K13375]
tgfb1b (130570154): transforming growth factor beta-1 proprotein [K13375]
tgfb2 (130549987): transforming growth factor beta-2 proprotein [K13376]
tgfb5 (130563435): transforming growth factor beta-2 proprotein [K13376]
tgfb3 (130560082): transforming growth factor beta-3 proprotein [K13377]
homer1 (130550723): homer protein homolog 1 [K15010]
130553758: homer protein homolog 3 [K15010]
homer2 (130562534): homer protein homolog 2 isoform X1 [K15010]
homer3b (130571493): homer protein homolog 3b [K15010]
bnip4 (130560487): BCL2 interacting protein 4 [K15464]
bnip3 (130568755): BCL2/adenovirus E1B 19 kDa protein-interacting protein 3 [K15464]
bcl6aa (130549561): B-cell lymphoma 6 protein [K15618]
bcl6ab (130554301): B-cell lymphoma 6 protein [K15618]
irs1 (130564634): insulin receptor substrate 1-B [K16172]
rbl2 (130551765): retinoblastoma-like protein 2 [K16332]
bcl2l11 (130559732): Bcl-2-like protein 11 [K16341]
klf2a (130549150): krueppel-like factor 2 [K17845]
klf2b (130554018): krueppel-like factor 2 [K17845]
agap2 (130571944): arf-GAP with GTPase, ANK repeat and PH domain-containing protein 2 isoform X1 [K17848]
ccnb2 (130557532): G2/mitotic-specific cyclin-B2 [K21770]
ccnb3 (130560337): G2/mitotic-specific cyclin-B3 [K21771]
130570532: G2/mitotic-specific cyclin-B3 [K21771]
smad3a (130553876): mothers against decapentaplegic homolog 3 [K23605]
smad3b (130562701): mothers against decapentaplegic homolog 3 [K23605]
si:ch73-6k14.2 (130553704): protein DEPP1 [K27679]

Name of this pathway: FoxO signaling pathway - Triplophysa rosa
KEGG pathway tros04068
Class: Environmental Information Processing > Signal transduction
